One subsystem of EMBL GEMs Corynebacterium testudinoris DSM 44614, a genome-scale metabolic model of Corynebacterium testudinoris DSM 44614: 8 reactions and 7 genes.
The model file names no subsystems; reactions are grouped by the subsystem or pathway that their identifiers have in BiGG, VMH, KEGG or MetaCyc, so a group may be only a fragment of its pathway.

- D-Glucose 6-phosphate + Nicotinamide adenine dinucleotide phosphate ⇌ 6-phospho-D-glucono-1,5-lactone + H+ + Nicotinamide adenine dinucleotide phosphate - reduced in the cytosol. Glucose 6-phosphate dehydrogenase (EC 1.1.1.49), encoded by WP_047253130.1.
- 6-phospho-D-glucono-1,5-lactone + H2O → 6-Phospho-D-gluconate + H+ in the cytosol. 6-phosphogluconolactonase (EC 3.1.1.31), encoded by WP_047253132.1.
- 6-Phospho-D-gluconate + Nicotinamide adenine dinucleotide phosphate → CO2 + Nicotinamide adenine dinucleotide phosphate - reduced + D-Ribulose 5-phosphate in the cytosol. Phosphogluconate dehydrogenase (EC 1.1.1.44), encoded by WP_047253036.1.
- D-Ribulose 5-phosphate ⇌ D-Xylulose 5-phosphate in the cytosol. Ribulose 5-phosphate 3-epimerase (EC 5.1.3.1), encoded by WP_047253147.1.
- Alpha-D-Ribose 5-phosphate + D-Xylulose 5-phosphate ⇌ Glyceraldehyde 3-phosphate + Sedoheptulose 7-phosphate in the cytosol. Transketolase (EC 2.2.1.1), encoded by WP_047253128.1.
- Glyceraldehyde 3-phosphate + Sedoheptulose 7-phosphate ⇌ D-Erythrose 4-phosphate + D-Fructose 6-phosphate in the cytosol. Transaldolase (EC 2.2.1.2), encoded by WP_047253129.1.
- D-Erythrose 4-phosphate + D-Xylulose 5-phosphate ⇌ D-Fructose 6-phosphate + Glyceraldehyde 3-phosphate in the cytosol. Transketolase (EC 2.2.1.1), encoded by WP_047253128.1.
- Alpha-D-Ribose 5-phosphate ⇌ D-Ribulose 5-phosphate in the cytosol. Ribose-5-phosphate isomerase (EC 5.3.1.6), encoded by WP_047253642.1.

Genes: WP_047253130.1, WP_047253036.1, WP_047253132.1, WP_047253147.1, WP_047253642.1, WP_047253129.1, WP_047253128.1

Subsystem: Pentose phosphate pathway